Pathway: Riboflavin metabolism - Salvia splendens (scarlet sage)
KEGG pathway sspl00740
Organism: Salvia splendens (scarlet sage) (Eukaryotes > Plants > Eudicots > Mint family)
Derived from the reference map by orthology, which does not show that the pathway is active here.
Class: Metabolism > Metabolism of cofactors and vitamins

Riboflavin biosynthesis, plants and bacteria, GTP => riboflavin/FMN/FAD (module M00125, complete in this genome):
1) GTP => 2,5-Diamino-6-(5-phospho-D-ribosylamino)pyrimidin-4(3H)-one. GTP + 4 H2O <=> Formate + 2,5-Diamino-6-(5-phospho-D-ribosylamino)pyrimidin-4(3H)-one + 2 Orthophosphate (R00425, EC 3.5.4.25). Catalysed by 3,4-dihydroxy 2-butanone 4-phosphate synthase / GTP cyclohydrolase II: 121757195, 121805684, 121806714, 121742244, 121742529, GCH (121755899).
2) 2,5-Diamino-6-(5-phospho-D-ribosylamino)pyrimidin-4(3H)-one => 5-Amino-6-(5'-phosphoribosylamino)uracil. 2,5-Diamino-6-(5-phospho-D-ribosylamino)pyrimidin-4(3H)-one + H2O <=> 5-Amino-6-(5'-phosphoribosylamino)uracil + Ammonia (R03459, EC 3.5.4.26). Catalysed by diaminohydroxyphosphoribosylaminopyrimidine deaminase / 5-amino-6-(5-phosphoribosylamino)uracil reductase: 121750374, 121750553, 121792488, 121780385, 121783014.
3) 5-Amino-6-(5'-phosphoribosylamino)uracil => 5-Amino-6-(5'-phospho-D-ribitylamino)uracil. 5-Amino-6-(5'-phospho-D-ribitylamino)uracil + NADP+ <=> 5-Amino-6-(5'-phosphoribosylamino)uracil + NADPH + H+ (R03458, EC 1.1.1.193). Catalysed by diaminohydroxyphosphoribosylaminopyrimidine deaminase / 5-amino-6-(5-phosphoribosylamino)uracil reductase: 121750374, 121750553, 121792488, 121780385, 121783014.
4) 5-Amino-6-(5'-phospho-D-ribitylamino)uracil => 5-Amino-6-(1-D-ribitylamino)uracil. 5-Amino-6-(5'-phospho-D-ribitylamino)uracil + H2O <=> 5-Amino-6-(1-D-ribitylamino)uracil + Orthophosphate (R07280, EC 3.1.3.104). Catalysed by FMN hydrolase / 5-amino-6-(5-phospho-D-ribitylamino)uracil phosphatase: 121779771, 121780961; 5-amino-6-(5-phospho-D-ribitylamino)uracil phosphatase: 121785016, 121779796, 121782536.
5) New starting compound: D-Ribulose 5-phosphate => L-3,4-Dihydroxybutan-2-one 4-phosphate. D-Ribulose 5-phosphate <=> L-3,4-Dihydroxybutan-2-one 4-phosphate + Formate (R07281, EC 4.1.99.12). Catalysed by 3,4-dihydroxy 2-butanone 4-phosphate synthase / GTP cyclohydrolase II: 121757195, 121805684, 121806714, 121742244, 121742529, GCH.
6) 5-Amino-6-(1-D-ribitylamino)uracil + L-3,4-Dihydroxybutan-2-one 4-phosphate => 6,7-Dimethyl-8-(D-ribityl)lumazine. 5-Amino-6-(1-D-ribitylamino)uracil + L-3,4-Dihydroxybutan-2-one 4-phosphate <=> 6,7-Dimethyl-8-(D-ribityl)lumazine + 2 H2O + Orthophosphate (R04457, EC 2.5.1.78). Catalysed by 6,7-dimethyl-8-ribityllumazine synthase: 121756306, 121759513, 121803157, 121808363.
7) 6,7-Dimethyl-8-(D-ribityl)lumazine => Riboflavin. 2 6,7-Dimethyl-8-(D-ribityl)lumazine <=> Riboflavin + 5-Amino-6-(1-D-ribitylamino)uracil (R00066, EC 2.5.1.9). Catalysed by riboflavin synthase: 121786228, 121762260, 121783948.
8) Riboflavin => FMN. ATP + Riboflavin <=> ADP + FMN (R00549, EC 2.7.1.26). Catalysed by riboflavin kinase / FMN hydrolase: 121811180, 121745426, 121742097, 121743470.
9) FMN => FAD. ATP + FMN <=> Diphosphate + FAD (R00161, EC 2.7.7.2). Catalysed by FAD synthetase: 121802347, 121806403.

Further reactions:
  FMN => Riboflavin. FMN + H2O <=> Riboflavin + Orthophosphate (R00548, EC 3.1.3.102, 3.1.3.2). Catalysed by tartrate-resistant acid phosphatase type 5: 121761564, 121761984, 121802952, 121764429, 121792756, 121765819, 121807093, 121753688, 121753697; FMN hydrolase / 5-amino-6-(5-phospho-D-ribitylamino)uracil phosphatase: 121779771, 121780961; riboflavin kinase / FMN hydrolase: 121811180, 121745426, 121742097, 121743470.
  FAD => FMN. FAD + H2O <=> AMP + FMN (R00160, EC 3.6.1.18, 3.6.1.9). Catalysed by ectonucleotide pyrophosphatase/phosphodiesterase family member 1/3: 121748759, 121791656, 121804739, 121805192, 121752257; ADP-ribose/FAD diphosphatase: 121746837, 121750506.
  Prenol => Dimethylallyl phosphate. Prenol + ATP <=> Dimethylallyl phosphate + ADP (R12897, EC 2.7.1.-). Catalysed by hydroxyethylthiazole kinase: 121798288, 121793588.

Compounds on the reference map, across all species:
FAD; GTP; FMN; D-Ribulose 5-phosphate; Dimethylallyl diphosphate; Riboflavin; Ribitol; Reduced riboflavin; 5-Amino-6-(5'-phosphoribosylamino)uracil; 2,5-Diamino-6-(5-phospho-D-ribosylamino)pyrimidin-4(3H)-one; FADH2; Prenol; Lumichrome; Reduced FMN; Dimethylbenzimidazole; 6,7-Dimethyl-8-(D-ribityl)lumazine; 5-Amino-6-(5'-phospho-D-ribitylamino)uracil; 5-Amino-6-(1-D-ribitylamino)uracil; 7-Hydroxy-6-methyl-8-ribityllumazine; L-3,4-Dihydroxybutan-2-one 4-phosphate; 2-Amino-5-formylamino-6-(5-phospho-D-ribosylamino)pyrimidin-4(3H)-one; 2,5-Diamino-6-(5-phospho-D-ribitylamino)pyrimidin-4(3H)-one; Dimethylallyl phosphate; Prenylated FMNH2

Modules complete in this genome:
  Riboflavin biosynthesis, plants and bacteria, GTP => riboflavin/FMN/FAD (M00125)

Related pathways:
  Pentose phosphate pathway; Pentose and glucuronate interconversions; Purine metabolism; Porphyrin metabolism; Terpenoid backbone biosynthesis
